KBase model GCF_000316605.1: Nicotinate and nicotinamide metabolism
Organism: [Leptolyngbya] sp. PCC 7376
12 reactions and 14 genes.
The model file names no subsystems; reactions are grouped by the subsystem or pathway that their identifiers have in BiGG, VMH, KEGG or MetaCyc, so a group may be only a fragment of its pathway.

reaction | equation | compartment | EC | gene rule | PMID
Nicotinamide ribonucleotide phosphohydrolase | H2O + Nicotinamide ribonucleotide => Phosphate + N-Ribosylnicotinamide | cytosol | 3.1.3.5 | LEPTO7376_RS09345 and LEPTO7376_RS15410 | -
Nicotinamide amidohydrolase | H2O + Nicotinamide => NH3 + Niacin | cytosol | 3.5.1.19, 3.5.1.4 | LEPTO7376_RS04795 | -
Nicotinate D-ribonucleotide:diphosphate phosphoribosyltransferase | PPi + Nicotinate ribonucleotide <=> PRPP + Niacin | cytosol | 2.4.2.11 | LEPTO7376_RS19580 | -
Nicotinate-nucleotide:pyrophosphate phosphoribosyltransferase (carboxylating) | H+ + PRPP + Quinolinate => CO2 + PPi + Nicotinate ribonucleotide | cytosol | 2.4.2.19 | LEPTO7376_RS15905 | -
Nicotinate D-ribonucleotide phosphohydrolase | H2O + Nicotinate ribonucleotide => Phosphate + Nicotinate D-ribonucleoside | cytosol | 3.1.3.5 | LEPTO7376_RS09345 and LEPTO7376_RS15410 | -
ATP:nicotinamide-nucleotide adenylyltransferase | ATP + Nicotinate ribonucleotide <=> PPi + Deamido-NAD | cytosol | 2.7.7.1, 2.7.7.18 | LEPTO7376_RS20865 | -
Deamido-NAD+:L-glutamine amido-ligase (AMP-forming) | H2O + ATP + L-Glutamine + Deamido-NAD => NAD + PPi + AMP + L-Glutamate + 2 H+ | cytosol | 6.3.5.1 | LEPTO7376_RS15115 | -
deamido-NAD+:ammonia ligase (AMP-forming) | ATP + NH3 + Deamido-NAD => NAD + PPi + AMP + 2 H+ | cytosol | 6.3.1.5, 6.3.5.1 | LEPTO7376_RS15115 | -
NADPH:NAD+ oxidoreductase (B-specific) | NAD + NADPH <=> NADH + NADP | cytosol | 1.6.1.1, 1.6.1.2, 1.6.1.3 | (LEPTO7376_RS15970 and LEPTO7376_RS15975) or LEPTO7376_RS15980 | -
ATP:NAD+ 2'-phosphotransferase | ATP + NAD <=> NADP + ADP + H+ | cytosol | 2.7.1.23 | LEPTO7376_RS00470 and LEPTO7376_RS02125 | -
L-aspartate:oxygen oxidoreductase | O2 + L-Aspartate => H2O2 + H+ + Iminoaspartate | cytosol | 1.4.3.16 | LEPTO7376_RS21385 | -
glycerone phosphate:iminosuccinate alkyltransferase (cyclizing) | Glycerone-phosphate + Iminoaspartate => 2 H2O + Phosphate + Quinolinate | cytosol | 2.5.1.72 | LEPTO7376_RS02165 | -